Organism: Helianthus annuus
Source: MapMan bin assignment (PLAZA 5.0)

Genes assigned to this bin (3):
- HanXRQChr01g0028321
- HanXRQChr06g0183031
- HanXRQChr02g0055021

MapMan bin: RNA processing > pre-mRNA splicing > U2-type-intron-specific major spliceosome > U2 small nuclear ribonucleoprotein particle (snRNP) > U2AF pre-RNA splicing auxiliary factor heterodimer > small subunit U2AF1/U2AF35
Identifier: 16.2.1.2.11.1
Parent bin: RNA processing > pre-mRNA splicing > U2-type-intron-specific major spliceosome > U2 small nuclear ribonucleoprotein particle (snRNP) > U2AF pre-RNA splicing auxiliary factor heterodimer
